A KEGG organism pathway
Organism: Corvus cornix (hooded crow) (Eukaryotes > Animals > Birds > Passeriformes)
Derived from the reference map by orthology, which does not show that the pathway is active here.

Interactions and regulation (reference wiring, genes placed by orthology)
- PEX1 is linked to PEX6 (relation type not given).
- PEX6 is linked to PEX26 (relation type not given).
- PEX7 is linked to PEX5/PEX5L (relation type not given).
- PEX5/PEX5L is linked to PEX14 (relation type not given).
- PEX13 is linked to PEX14 (relation type not given).

Genes
- PEX16 (104698245): peroxisomal biogenesis factor 16 [K13335]
- PEX3 (104693839): peroxisomal biogenesis factor 3 [K13336]
- ABCD3 (104695355): ATP-binding cassette sub-family D member 3 [K05677; EC 7.6.2.4]
- PEX1 (104689178): peroxisome biogenesis factor 1 isoform X1 [K13338; EC 3.6.4.-]
- PEX6 (104696670): LOW QUALITY PROTEIN: peroxisome biogenesis factor 6 [K13339; EC 3.6.4.-]
- PEX26 (104692292): LOW QUALITY PROTEIN: peroxisome assembly protein 26 [K13340]
- PEX7 (104693809): peroxisomal biogenesis factor 7 [K13341]
- PEX5 (104687141): LOW QUALITY PROTEIN: peroxisomal biogenesis factor 5 [K13342]
- PEX5L (104688012): PEX5-related protein isoform X1 [K13342]
- PEX14 (104693347): peroxisomal membrane protein PEX14 [K13343]
- PEX13 (104691558): peroxisome biogenesis factor 13 [K13344]
- PEX12 (104691098): peroxisome assembly protein 12 [K13345]
- PEX10 (104693389): peroxisome biogenesis factor 10 [K13346; EC 2.3.2.27]
- PEX2 (104692804): peroxisome biogenesis factor 2 [K06664; EC 2.3.2.27, 2.3.2.36]
- MPV17 (104684505): protein Mpv17 isoform X7 [K13348]
- MPV17L (120410777): LOW QUALITY PROTEIN: mpv17-like protein [K13349]
- PXMP4 (104687905): peroxisomal membrane protein 4 [K13350]
- PEX11A (104683940): peroxisomal membrane protein 11A isoform X1 [K13351]
- PEX11G (104697032): peroxisomal membrane protein 11C isoform X1 [K13353]
- SLC25A17 (104696340): peroxisomal membrane protein PMP34 isoform X2 [K13354]
- HACL1 (104689075): 2-hydroxyacyl-CoA lyase 1 isoform X2 [K12261; EC 4.1.2.63]
- AMACR (104686596): alpha-methylacyl-CoA racemase [K01796; EC 5.1.99.4]
- PHYH (104694497): phytanoyl-CoA dioxygenase, peroxisomal [K00477; EC 1.14.11.18]
- ACOX3 (104690761): peroxisomal acyl-coenzyme A oxidase 3 isoform X1 [K00232; EC 1.3.3.6]
- ACOX1 (104694389): peroxisomal acyl-coenzyme A oxidase 1 isoform X1 [K00232; EC 1.3.3.6]
- ACOX2 (104683332): peroxisomal acyl-coenzyme A oxidase 2 [K10214; EC 1.17.99.3]
- HSD17B4 (104690497): peroxisomal multifunctional enzyme type 2 [K12405; EC 1.1.1.-, 4.2.1.107, 4.2.1.119]
- SCP2 (104695523): sterol carrier protein 2 isoform X1 [K08764; EC 2.3.1.176]
- 120410054: acyl-coenzyme A amino acid N-acyltransferase 2-like isoform X1 [K00659; EC 2.3.1.65, 3.1.2.27, 3.1.2.2]
- EHHADH (104696695): peroxisomal bifunctional enzyme [K07514; EC 4.2.1.17, 1.1.1.35, 5.3.3.8]
- ACAA1 (104686412): 3-ketoacyl-CoA thiolase, peroxisomal [K07513; EC 2.3.1.16]
- DECR2 (104684942): LOW QUALITY PROTEIN: peroxisomal 2,4-dienoyl-CoA reductase [(3E)-enoyl-CoA-producing] [K13237; EC 1.3.1.124]
- ABCD2 (104686915): ATP-binding cassette sub-family D member 2 [K05676; EC 7.6.2.4]
- ABCD4 (104685087): lysosomal cobalamin transporter ABCD4 isoform X2 [K05678; EC 7.6.2.8]
- SLC27A5 (120412273): bile acyl-CoA synthetase [K08746; EC 6.2.1.-, 6.2.1.3]
- ACSL6 (104697986): long-chain-fatty-acid--CoA ligase 6 isoform X4 [K01897; EC 6.2.1.3]
- ACSL1 (104690578): long-chain-fatty-acid--CoA ligase 1 [K01897; EC 6.2.1.3]
- ACSL3 (104693027): long-chain-fatty-acid--CoA ligase 3 isoform X1 [K01897; EC 6.2.1.3]
- ACSL4 (104694456): long-chain-fatty-acid--CoA ligase 4 isoform X1 [K01897; EC 6.2.1.3]
- ACSL5 (104695262): long-chain-fatty-acid--CoA ligase 5 [K01897; EC 6.2.1.3]
- PECR (104693989): peroxisomal trans-2-enoyl-CoA reductase [K07753; EC 1.3.1.38]
- ECI2 (104696795): enoyl-CoA delta isomerase 2 isoform X1 [K13239; EC 5.3.3.8]
- NUDT7 (104687527): peroxisomal coenzyme A diphosphatase NUDT7 [K17879; EC 3.6.1.77]
- NUDT12 (104693199): NAD-capped RNA hydrolase NUDT12 [K03426; EC 3.6.1.22]
- NUDT13 (104695050): NAD(P)H pyrophosphatase NUDT13, mitochondrial isoform X3 [K03426; EC 3.6.1.22]
- NUDT19 (104687539): LOW QUALITY PROTEIN: nucleoside diphosphate-linked moiety X motif 19 [K13355; EC 3.6.1.77]
- ACOT8 (104687856): acyl-coenzyme A thioesterase 8 [K11992; EC 3.1.2.27]
- CRAT (104688289): carnitine O-acetyltransferase isoform X1 [K00624; EC 2.3.1.7]
- CROT (104689198): peroxisomal carnitine O-octanoyltransferase [K05940; EC 2.3.1.137]
- MLYCD (104691900): malonyl-CoA decarboxylase, mitochondrial [K01578; EC 4.1.1.9]
- GNPAT (104684319): dihydroxyacetone phosphate acyltransferase isoform X1 [K00649; EC 2.3.1.42]
- AGPS (104693837): alkyldihydroxyacetonephosphate synthase, peroxisomal [K00803; EC 2.5.1.26]
- FAR2 (104696112): fatty acyl-CoA reductase 2 [K13356; EC 1.2.1.84]
- MVK (104688806): mevalonate kinase isoform X1 [K00869; EC 2.7.1.36]
- DAO (104688662): D-amino-acid oxidase [K00273; EC 1.4.3.3]
- DDO (104691421): LOW QUALITY PROTEIN: D-aspartate oxidase [K00272; EC 1.4.3.1]
- IDH2 (104683856): isocitrate dehydrogenase [NADP], mitochondrial [K00031; EC 1.1.1.42]
- IDH1 (104693819): isocitrate dehydrogenase [NADP] cytoplasmic [K00031; EC 1.1.1.42]
- PAOX (120410203): LOW QUALITY PROTEIN: peroxisomal N(1)-acetyl-spermine/spermidine oxidase [K00308; EC 1.5.3.13]
- PIPOX (104691052): peroxisomal sarcosine oxidase [K00306; EC 1.5.3.1, 1.5.3.7]
- HMGCLL1 (104693423): 3-hydroxymethyl-3-methylglutaryl-CoA lyase, cytoplasmic isoform X1 [K01640; EC 4.1.3.4]
- HAO2 (104687104): hydroxyacid oxidase 2 isoform X3 [K11517; EC 1.1.3.15]
- HAO1 (104691516): hydroxyacid oxidase 1 [K11517; EC 1.1.3.15]
- CAT (104697640): catalase [K03781; EC 1.11.1.6]
- SOD1 (104684197): superoxide dismutase [Cu-Zn] [K04565; EC 1.15.1.1]
- SOD2 (104693898): superoxide dismutase [Mn], mitochondrial [K04564; EC 1.15.1.1]
- NOS2 (104690967): nitric oxide synthase, inducible isoform X2 [K13241; EC 1.14.13.39]
- PRDX1 (104695242): peroxiredoxin-1 [K13279; EC 1.11.1.24]
- GSTK1 (104687150): glutathione S-transferase kappa 1 [K13299; EC 2.5.1.18]
- XDH (104685575): xanthine dehydrogenase/oxidase [K00106; EC 1.17.1.4, 1.17.3.2]

This pathway is Peroxisome - Corvus cornix (hooded crow).
KEGG pathway ccw04146
Class: Cellular Processes > Transport and catabolism
